Organism: Methylovulum psychrotolerans. Proteins placed by automatic annotation (unreviewed entries).

Sub-pathway: FAD from FMN
Step 1 of 1: FAD synthase (EC 2.7.7.2); riboflavin kinase (EC 2.7.1.26). Genes: ribF (AADEFJLK_01525, A0A2S5CQ34)
  FMN + ATP + H(+) = FAD + diphosphate [RHEA:17237]
  riboflavin + ATP = FMN + ADP + H(+) [RHEA:14357]

Pathway: FAD biosynthesis (cofactor biosynthesis) in Methylovulum psychrotolerans.
